XMP biosynthesis via de novo pathway in Halomonas ventosae

Class: Purine metabolism. Proteins placed by automatic annotation (unreviewed entries).

Sub-pathway: XMP from IMP
Step 1 of 1: IMP dehydrogenase (EC 1.1.1.205). Genes: guaB (BCL64_105208, A0A2T0VP76), guaB (DFO68_1313, A0A4R6GPR9)
  IMP + NAD(+) + H2O = XMP + NADH + H(+) [RHEA:11708]
